# Protein biosynthesis > organelle machinery > mitochondrial ribosome > large ribosomal subunit proteome > component mtRPL30

Organism: Cenchrus purpureus
Source: MapMan bin assignment (PLAZA 5.0)

Genes assigned to this bin (2):
- GWHGAORA004172
- GWHGAORA039114

Identifier: 17.7.1.1.27
Parent bin: Protein biosynthesis > organelle machinery > mitochondrial ribosome > large ribosomal subunit proteome
